Organism: Starkeya nomas. Proteins placed by automatic annotation (unreviewed entries).

Sub-pathway: D-alanine from L-alanine
Step 1 of 1: alanine racemase (EC 5.1.1.1). Genes: alr_1 (STARVERO_00816, A0A5S9NH18), alr_2 (STARVERO_03469, A0A5S9PT20)
  L-alanine = D-alanine [RHEA:20249]

Pathway: D-alanine biosynthesis (amino-acid biosynthesis) in Starkeya nomas.
